# Teichoic acid biosynthesis - Bifidobacterium pullorum subsp. gallinarum
KEGG pathway bgx00552
Organism: Bifidobacterium pullorum subsp. gallinarum (Prokaryotes > Bacteria > Actinomycetota > Bifidobacterium)
Genes are placed on KEGG's reference pathway by orthology. The organism may not use every step.
Class: Metabolism > Glycan biosynthesis and metabolism

Teichoic acids (TAs) are a class of cell surface glycopolymers found in the cell wall of Gram-positive bacteria. They are anionic polymers consisting of glycerol phosphate (GroP) or ribitol phosphate (RboP) repeat units linked by phosphodiester bonds. There are two types of teichoic acids: wall teichoic acid (WTA), which is attached to peptidoglycan by a disaccharide linkage unit, and lipoteichoic acid (LTA), which is attached to the plasma membrane by the Glc-DAG anchor. The repat units of both WTA and LTA may further be modified by glycosyl residues and/or D-alanine esters, generating structural variations.

## Reactions
- di-trans,poly-cis-Undecaprenyl diphosphate => di-trans,poly-cis-Undecaprenyl phosphate. di-trans,poly-cis-Undecaprenyl diphosphate + H2O <=> di-trans,poly-cis-Undecaprenyl phosphate + Orthophosphate (R05627, EC 3.6.1.27). Catalysed by undecaprenyl-diphosphatase: ESN35_05375.
- UDP-N-acetyl-D-glucosamine + di-trans,poly-cis-Undecaprenyl phosphate => N-Acetyl-alpha-D-glucosaminyl-diphospho-ditrans,octacis-undecaprenol. UDP-N-acetyl-D-glucosamine + di-trans,poly-cis-Undecaprenyl phosphate <=> N-Acetyl-alpha-D-glucosaminyl-diphospho-ditrans,octacis-undecaprenol + UMP (R12859, EC 2.7.8.33). Catalysed by UDP-GlcNAc:undecaprenyl-phosphate/decaprenyl-phosphate GlcNAc-1-phosphate transferase: ESN35_08170.

## Other genes on the map
- ESN35_01890: LytR family transcriptional regulator [K01005; EC 2.7.8.-]
